UMP biosynthesis via salvage pathway in Balaenoptera musculus

Class: Pyrimidine metabolism. Proteins placed by automatic annotation (unreviewed entries).

Sub-pathway: UMP from uridine
Step 1 of 1: uridine/cytidine kinase (EC 2.7.1.48). Genes: UCKL1 (A0A8B8V747), UCK1 (A0A8B8XTX1), UCK2 (A0A8B8YMK7)
  uridine + ATP = UMP + ADP + H(+) [RHEA:16825]
  cytidine + ATP = CMP + ADP + H(+) [RHEA:24674]
Step 1 of 1: uridine/cytidine kinase (EC 2.7.1.48). Genes: UCKL1 (A0A8B8V742)
  cytidine + ATP = CMP + ADP + H(+) [RHEA:24674]
  uridine + ATP = UMP + ADP + H(+) [RHEA:16825]

Sub-pathway: uracil from uridine (phosphorylase route)
Step 1 of 1: uridine phosphorylase (EC 2.4.2.3); pyrimidine-nucleoside phosphorylase (EC 2.4.2.2). Genes: UPP2 (A0A8B8XTA2), UPP1 (A0A8B8YB73)
  uridine + phosphate = alpha-D-ribose 1-phosphate + uracil [RHEA:24388]
Step 1 of 1: uridine phosphorylase (EC 2.4.2.3); pyrimidine-nucleoside phosphorylase (EC 2.4.2.2). Genes: UPP2 (A0A8B8XUD5)
  uridine + phosphate = alpha-D-ribose 1-phosphate + uracil [RHEA:24388]
  2'-deoxyuridine + phosphate = 2-deoxy-alpha-D-ribose 1-phosphate + uracil [RHEA:22824]
